MapMan bin: Amino acid metabolism > biosynthesis > aspartate family > aspartate-derived amino acids > isoleucine > acetolactate synthase complex
Species: Petunia axillaris
Database: MapMan bin assignment (PLAZA 5.0)
Identifier: 4.1.2.2.8.3
Parent bin: Amino acid metabolism > biosynthesis > aspartate family > aspartate-derived amino acids > isoleucine
Child terms with annotated genes: Amino acid metabolism > biosynthesis > aspartate family > aspartate-derived amino acids > isoleucine > acetolactate synthase complex > catalytic subunit (2); Amino acid metabolism > biosynthesis > aspartate family > aspartate-derived amino acids > isoleucine > acetolactate synthase complex > regulatory subunit (2)

Amino acid metabolism > biosynthesis > aspartate family > aspartate-derived amino acids > isoleucine > acetolactate synthase complex > catalytic subunit (2):
Peaxi162Scf00591g00413 Peaxi162Scf00377g00074

Amino acid metabolism > biosynthesis > aspartate family > aspartate-derived amino acids > isoleucine > acetolactate synthase complex > regulatory subunit (2):
Peaxi162Scf00046g00148 Peaxi162Scf00254g00215
